# Or8k21
Organism: Mus musculus (translated from human by orthology)
Evidence: text mining, prediction, high-throughput screens or automatic expansion of pathway diagrams; not curated as such by hand
Identifier: L7MU59

Text-mined or predicted regulation:
1. Transcription factors without a cited paper, each regulates transcription of Or8k21: Egr1 [PAZAR, DoRothEA confidence D]